2759694.3 (emmamglass/bacterialvaginosis_interactions): One carbon pool by folate
Organism: Gardnerella massiliensis
14 reactions and 9 genes.
The model file names no subsystems; reactions are grouped by the subsystem or pathway that their identifiers have in BiGG, VMH, KEGG or MetaCyc, so a group may be only a fragment of its pathway.
Gene identifiers with a prefix, such as lpil:LIP_0154, appear to be sequence matches in KEGG and can belong to other species.

1. 5-Formyltetrahydrofolate Cyclo-Ligase (rxn32228_c), EC 6.3.3.2
   5-Formyltetrahydrofolate + ATP -> ADP + Phosphate + 5-10-Methenyltetrahydrofolate  (cytosol)
   Genes: lpil:LIP_0154

2. Methenyltetrahydrofolate Cyclohydrolase (rxn35246_c), EC 3.5.4.9
   H+ + 10-Formyltetrahydrofolate <-> 5-10-Methenyltetrahydrofolate + H2O  (cytosol)
   Genes: gva:HMPREF0424_0600

3. Methylenetetrahydrofolate Dehydrogenase (Nadp+) (rxn32777_c), EC 1.5.1.5
   NADPH + 5-10-Methenyltetrahydrofolate <-> 5-10-Methylenetetrahydrofolate + NADP  (cytosol)
   Genes: gva:HMPREF0424_0600

4. 5-Methyltetrahydrofolate:Nad+ Oxidoreductase (rxn35346_c), EC 1.5.1.20
   NADH + H+ + 5-10-Methylenetetrahydrofolate <-> 5-Methyltetrahydrofolate + NAD  (cytosol)
   Genes: gva:HMPREF0424_0933

5. 5,10-methylenetetrahydrofolate reductase (FADH)-(NADP) (rxn31870_c), EC 1.5.1.20
   NADPH + H+ + 5-10-Methylenetetrahydrofolate <-> NADP + 5-Methyltetrahydrofolate  (cytosol)
   Genes: gva:HMPREF0424_0933

6. N2-Formyl-N1-(5-phospho-D-ribosyl)glycinamide formyltransferase (rxn35343_c), EC 2.1.2.2
   N-Formyl-GAR + 2 H+ + Tetrahydrofolate <-> GAR + H2O + 5-10-Methenyltetrahydrofolate  (cytosol)
   Genes: gva:HMPREF0424_1029

7. 10-Formyltetrahydrofolate:L-methionyl-tRNA N-formyltransferase (rxn30128_c), EC 2.1.2.9
   L-Methionyl-tRNA + 10-Formyltetrahydrofolate <-> N-Formylmethionyl-tRNA + H+ + Tetrahydrofolate  (cytosol)
   Genes: tmr:Tmar_0918 or thep:DYI95_004580 or gva:HMPREF0424_0899

8. Formate--Tetrahydrofolate Ligase (rxn31923_c), EC 6.3.4.3
   ATP + Formate + Tetrahydrofolate <-> ADP + Phosphate + 10-Formyltetrahydrofolate  (cytosol)
   Genes: gva:HMPREF0424_1261

9. 5,6,7,8-Tetrahydrofolate:Nadp+ Oxidoreductase (rxn12649_c), EC 1.5.1.3
   Folate + 2 NADPH + 2 H+ <-> 2 NADP + Tetrahydrofolate  (cytosol)
   Genes: gva:HMPREF0424_0405

10. 5,6,7,8-tetrahydrofolate:NADP+ oxidoreductase (rxn30104_c), EC 1.5.1.3
   NADP + Tetrahydrofolate <-> NADPH + H+ + Dihydrofolate  (cytosol)
   Genes: gva:HMPREF0424_0405

11. Dihydrofolate:NAD+ oxidoreductase (rxn01601_c), EC 1.5.1.3
   NAD + Dihydrofolate <-> NADH + H+ + Folate  (cytosol)
   Genes: gva:HMPREF0424_0405

12. 5,6,7,8-Tetrahydrofolate:NAD+ oxidoreductase (rxn14120_c), EC 1.5.1.3
   2 NAD + Tetrahydrofolate <-> 2 NADH + 2 H+ + Folate  (cytosol)
   Genes: gva:HMPREF0424_0405

13. Dihydrofolate:NADP+ oxidoreductase (rxn01602_c), EC 1.5.1.3
   NADP + Dihydrofolate <-> NADPH + H+ + Folate  (cytosol)
   Genes: gva:HMPREF0424_0405

14. 5,6,7,8-Tetrahydrofolate:NAD+ oxidoreductase (rxn32434_c), EC 1.5.1.3
   NADH + H+ + Dihydrofolate <-> NAD + Tetrahydrofolate  (cytosol)
   Genes: gva:HMPREF0424_0405

Genes: gva:HMPREF0424_0600, gva:HMPREF0424_1029, tmr:Tmar_0918, thep:DYI95_004580, gva:HMPREF0424_0899, lpil:LIP_0154, gva:HMPREF0424_1261, gva:HMPREF0424_0933, gva:HMPREF0424_0405